NIPSNAP2
Organism: Homo sapiens
Evidence: text mining, prediction, high-throughput screens or automatic expansion of pathway diagrams; not curated as such by hand
Identifier: O75323
Protein name: Protein NipSnap homolog 2

Text-mined or predicted regulation:
1. Transcription factors without a cited paper, each regulates transcription of NIPSNAP2: CEBPA, E2F4, ESR1, FOXP1, GATA2, TFAP2C [PAZAR, DoRothEA confidence D]; CTCF [HOCOMOCO, PAZAR, DoRothEA confidence C]; HMGN3, SRF, ZNF274 [ReMap, DoRothEA confidence D]